FAD biosynthesis in Nocardia alba

Class: Cofactor biosynthesis. Proteins placed by automatic annotation (unreviewed entries).

Sub-pathway: FAD from FMN
Step 1 of 1: FAD synthase (EC 2.7.7.2); riboflavin kinase (EC 2.7.1.26). Genes: DFR71_0053 (A0A4R1FZ25)
  FMN + ATP + H(+) = FAD + diphosphate [RHEA:17237]
  riboflavin + ATP = FMN + ADP + H(+) [RHEA:14357]
